Carbohydrate metabolism > oxidative pentose phosphate pathway > oxidative phase
Elaeis guineensis, MapMan bin assignment (PLAZA 5.0)

Identifier: 3.9.1
Parent bin: Carbohydrate metabolism > oxidative pentose phosphate pathway
Child terms with annotated genes: Carbohydrate metabolism > oxidative pentose phosphate pathway > oxidative phase > glucose-6-phosphate dehydrogenase (7); Carbohydrate metabolism > oxidative pentose phosphate pathway > oxidative phase > 6-phosphogluconolactonase (6); Carbohydrate metabolism > oxidative pentose phosphate pathway > oxidative phase > 6-phosphogluconate dehydrogenase (5)

Carbohydrate metabolism > oxidative pentose phosphate pathway > oxidative phase > glucose-6-phosphate dehydrogenase (7):
- p5.00_sc00006_p0013
- p5.00_sc00007_p0207
- p5.00_sc00011_p0063
- p5.00_sc00034_p0189
- p5.00_sc00052_p0025
- p5.00_sc00057_p0003
- p5.00_sc00261_p0007

Carbohydrate metabolism > oxidative pentose phosphate pathway > oxidative phase > 6-phosphogluconolactonase (6):
- p5.00_sc00095_p0015
- p5.00_sc00257_p0016
- p5.00_sc00113_p0045
- p5.00_sc00002_p0297
- p5.00_sc00053_p0043
- p5.00_sc00011_p0039

Carbohydrate metabolism > oxidative pentose phosphate pathway > oxidative phase > 6-phosphogluconate dehydrogenase (5):
- p5.00_sc00089_p0027
- p5.00_sc00229_p0015
- p5.00_sc00075_p0026
- p5.00_sc00002_p0055
- p5.00_sc00152_p0016
